Organism: Bicyclus anynana. Proteins placed by automatic annotation (unreviewed entries).

Sub-pathway: CTP from UDP
Step 2 of 2: CTP synthase (glutamine hydrolyzing) (EC 6.3.4.2). Genes: LOC112042853 (A0A6J1MHI3)
  UTP + L-glutamine + ATP + H2O = CTP + L-glutamate + ADP + phosphate + 2 H(+) [RHEA:26426]

Pathway: CTP biosynthesis via de novo pathway (pyrimidine metabolism) in Bicyclus anynana.
